# Breast cancer - Ursus arctos (brown bear)
KEGG pathway uah05224
Organism: Ursus arctos (brown bear) (Eukaryotes > Animals > Mammals > Carnivora)
The steps and any description are KEGG's general ones. This genome's genes are matched to them by orthology.
Class: Human Diseases > Cancer: specific types

Interactions and regulation (reference wiring, genes placed by orthology)
  Estradiol-17beta binds the complex of NCOA1/NCOA3 + FOS/JUN + ESR1/ESR2.
  ESR1/ESR2 induces expression of CCND1 and MYC.
  Estradiol-17beta binds ESR1/ESR2.
  Progesterone binds PGR.
  Estradiol-17beta binds the complex of NCOA1/NCOA3 + ESR1/ESR2.
  Progesterone binds the complex of PGR + NCOA1/NCOA3.
  FGF1 group (FGF1, FGF2, FGF16, FGF22, FGF4, FGF3, FGF9, FGF8, FGF6, FGF10, FGF20, FGF5, FGF18, FGF7, FGF17, FGF19, FGF21, FGF23) activates FGFR1.
  FGFR1 activates SHC1 group (SHC1, SHC2, SHC3, SHC4) and PIK3CB group (PIK3CB, PIK3CA, PIK3CD, PIK3R3, PIK3R1, PIK3R2).
  SHC1 group activates GRB2.
  GRB2 activates SOS1/SOS2.
  SOS1/SOS2 activates HRAS group (HRAS, KRAS, NRAS, 113257418 [HRAS]).
  HRAS group activates ARAF/BRAF/RAF1.
  ARAF/BRAF/RAF1 activates MAP2K1/MAP2K2 by phosphorylation.
  MAP2K1/MAP2K2 activates MAPK1/MAPK3 by phosphorylation.
  PIK3CB group activates Phosphatidylinositol-3,4,5-trisphosphate.
  Phosphatidylinositol-3,4,5-trisphosphate activates AKT2/AKT3/AKT1.
  AKT2/AKT3/AKT1 indirectly activates MTOR.
  MTOR activates RPS6KB2/RPS6KB1.
  ERBB2 activates SHC1 group and PIK3CB group.
  PTEN inhibits Phosphatidylinositol-3,4,5-trisphosphate by dephosphorylation.
  PGR induces expression of WNT1/WNT4 and TNFSF11.
  IGF1 activates IGF1R.
  IGF1R activates SHC1 group and PIK3CB group.
  EGF activates EGFR.
  EGFR activates SHC1 group and PIK3CB group.
  TP53 has lost its interaction with CDKN1A, GADD45B/GADD45A/GADD45G, BAX, BAK1, DDB2 and POLK.
  The complex of CDK4/CDK6 + CCND1 phosphorylates RB1.
  RB1 dissociates from E2F1/E2F2/E2F3.
  JAG1/JAG2 activates NOTCH1 group (NOTCH1, NOTCH2, NOTCH3, NOTCH4, 113248585 [NOTCH1]).
  NOTCH1 group induces expression of ERBB2, HES1/HES5, HEY1/HEY2/HEYL and FLT4.
  HES1/HES5 induces expression of CCND1, CDKN1A, MYC, NFKB2 and ERBB2.
  HEY1/HEY2/HEYL induces expression of CCND1, CDKN1A, MYC, NFKB2 and ERBB2.
  KIT activates SHC1 group and PIK3CB group.
  DLL4/DLL3/DLL1 activates NOTCH1 group.
  WNT2B group (WNT2B, WNT2, WNT3A, WNT3, WNT4, WNT5A, WNT5B, WNT6, WNT7B, WNT7A, WNT8B, WNT8A, WNT9A, WNT10A, WNT10B, WNT11, WNT16, WNT1) activates the complex of LRP5/LRP6 + FZD7 group (FZD7, FZD1, FZD2, FZD3, FZD4, FZD8, FZD5, FZD6, FZD10, FZD9).
  FZD7 group activates DVL3/DVL1/DVL2.
  DVL3/DVL1/DVL2 inhibits GSK3B.
  GSK3B inhibits CTNNB1 by phosphorylation.
  GSK3B binds AXIN1/AXIN2.
  AXIN1/AXIN2 binds APC2/APC.
  CTNNB1 binds CSNK1A1.
  CTNNB1 activates TCF7 group (TCF7, TCF7L1, TCF7L2, LEF1).
  TCF7 group induces expression of MYC and CCND1.
  FRAT1/FRAT2 binds DVL3/DVL1/DVL2.

Genes
  WNT2B (113244420): protein Wnt-2b [K00182]
  WNT2 (113263284): protein Wnt-2 [K00182]
  WNT3A (113247468): protein Wnt-3a [K00312]
  WNT3 (113265670): proto-oncogene Wnt-3 [K00312]
  WNT4 (113268542): protein Wnt-4 isoform X1 [K00408]
  WNT5A (113256990): protein Wnt-5a [K00444]
  WNT5B (113258043): protein Wnt-5b isoform X1 [K00444]
  WNT6 (113250444): protein Wnt-6 [K00445]
  WNT7B (113241648): protein Wnt-7b [K00572]
  WNT7A (113257229): protein Wnt-7a [K00572]
  WNT8B (113251621): protein Wnt-8b [K00714]
  WNT8A (113261780): protein Wnt-8a [K00714]
  PIK3CB (113253989): phosphatidylinositol 4,5-bisphosphate 3-kinase catalytic subunit beta isoform isoform X1 [K00922; EC 2.7.1.153]
  PIK3CA (113254799): phosphatidylinositol 4,5-bisphosphate 3-kinase catalytic subunit alpha isoform [K00922; EC 2.7.1.153]
  PIK3CD (113270537): phosphatidylinositol 4,5-bisphosphate 3-kinase catalytic subunit delta isoform isoform X1 [K00922; EC 2.7.1.153]
  WNT9A (113247507): protein Wnt-9a isoform X1 [K01064]
  PTEN (113258976): phosphatidylinositol 3,4,5-trisphosphate 3-phosphatase and dual-specificity protein phosphatase PTEN isoform X1 [K01110; EC 3.1.3.16, 3.1.3.48, 3.1.3.67]
  WNT10A (113248677): protein Wnt-10a [K01357]
  WNT10B (113257662): protein Wnt-10b [K01357]
  WNT11 (113269338): protein Wnt-11 [K01384]
  WNT16 (113266506): protein Wnt-16 [K01558]
  APC2 (113242735): adenomatous polyposis coli protein 2 [K02085]
  APC (113254991): adenomatous polyposis coli protein isoform X3 [K02085]
  CDK4 (113256363): cyclin-dependent kinase 4 [K02089; EC 2.7.11.22]
  CDK6 (113259981): cyclin-dependent kinase 6 [K02091; EC 2.7.11.22]
  CTNNB1 (113253816): catenin beta-1 [K02105]
  AXIN1 (113245367): axin-1 isoform X1 [K02157]
  BAX (113243322): apoptosis regulator BAX isoform X1 [K02159]
  FZD2 (113265349): frizzled-2 [K02235]
  FZD3 (113269945): frizzled-3 isoform X1 [K02329]
  DVL3 (113254396): segment polarity protein dishevelled homolog DVL-3 isoform X1 [K02353]
  DVL1 (113270636): segment polarity protein dishevelled homolog DVL-1 isoform X2 [K02353]
  DVL2 (113271107): segment polarity protein dishevelled homolog DVL-2 isoform X1 [K02353]
  FZD4 (113269406): frizzled-4 [K02354]
  FZD8 (113244264): frizzled-8 [K02375]
  FZD5 (113250522): frizzled-5 [K02375]
  FZD6 (113252851): frizzled-6 [K02376]
  FZD7 (113250581): frizzled-7 isoform X1 [K02432]
  FZD1 (113259790): frizzled-1 [K02432]
  113248585: neurogenic locus notch homolog protein 1 [K02599]
  NOTCH1 (113248639): neurogenic locus notch homolog protein 1 [K02599]
  TCF7 (113261735): transcription factor 7 isoform X2 [K02620]
  PIK3R3 (113254730): phosphatidylinositol 3-kinase regulatory subunit gamma isoform X2 [K02649]
  PIK3R1 (113255266): phosphatidylinositol 3-kinase regulatory subunit alpha isoform X1 [K02649]
  PIK3R2 (113256705): phosphatidylinositol 3-kinase regulatory subunit beta [K02649]
  113257418: GTPase HRas-like [K02833]
  HRAS (125282300): GTPase HRas isoform X1 [K02833]
  FZD10 (113267107): frizzled-10 [K02842]
  FZD9 (113267800): frizzled-9 [K02842]
  LRP5 (113244001): low-density lipoprotein receptor-related protein 5 isoform X1 [K03068]
  LRP6 (113257877): low-density lipoprotein receptor-related protein 6 isoform X1 [K03068]
  FRAT1 (113251777): proto-oncogene FRAT1 [K03069]
  GSK3B (113251972): glycogen synthase kinase-3 beta isoform X1 [K03083; EC 2.7.11.26]
  FRAT2 (113251778): GSK-3-binding protein FRAT2 [K03096]
  SOS1 (113241630): LOW QUALITY PROTEIN: son of sevenless homolog 1 [K03099]
  SOS2 (113266205): son of sevenless homolog 2 isoform X1 [K03099]
  WNT1 (113257365): proto-oncogene Wnt-1 [K03209]
  POLK (113255198): DNA polymerase kappa [K03511; EC 2.7.7.7]
  EGF (113255562): pro-epidermal growth factor isoform X1 [K04357]
  FGF16 (113242141): fibroblast growth factor 16 [K04358]
  FGF22 (113242699): fibroblast growth factor 22 isoform X1 [K04358]
  FGF4 (113243917): fibroblast growth factor 4 [K04358]
  FGF3 (113243934): fibroblast growth factor 3 [K04358]
  FGF9 (113251181): fibroblast growth factor 9 [K04358]
  FGF8 (113251656): fibroblast growth factor 8 isoform X1 [K04358]
  FGF6 (113257435): fibroblast growth factor 6 [K04358]
  FGF10 (113260960): fibroblast growth factor 10 [K04358]
  FGF20 (113262031): fibroblast growth factor 20 [K04358]
  FGF5 (113263042): fibroblast growth factor 5 [K04358]
  FGF18 (113264085): fibroblast growth factor 18 [K04358]
  FGF7 (113269603): fibroblast growth factor 7 isoform X1 [K04358]
  FGF17 (113270070): fibroblast growth factor 17 isoform X1 [K04358]
  EGFR (113257444): epidermal growth factor receptor isoform X1 [K04361; EC 2.7.10.1]
  FGFR1 (113262086): fibroblast growth factor receptor 1 isoform X1 [K04362; EC 2.7.10.1]
  GRB2 (113244637): growth factor receptor-bound protein 2 [K04364]
  BRAF (113265167): serine/threonine-protein kinase B-raf isoform X1 [K04365; EC 2.7.11.1]
  RAF1 (113257190): RAF proto-oncogene serine/threonine-protein kinase isoform X2 [K04366; EC 2.7.11.1]
  MAP2K1 (113240885): dual specificity mitogen-activated protein kinase kinase 1 isoform X1 [K04368; EC 2.7.12.2]
  MAP2K2 (113242822): dual specificity mitogen-activated protein kinase kinase 2 [K04369; EC 2.7.12.2]
  MAPK1 (113247020): mitogen-activated protein kinase 1 [K04371; EC 2.7.11.24]
  MAPK3 (113267646): LOW QUALITY PROTEIN: mitogen-activated protein kinase 3 [K04371; EC 2.7.11.24]
  MYC (113252726): myc proto-oncogene protein [K04377]
  FOS (113270317): protein c-Fos [K04379]
  AXIN2 (113265246): axin-2 isoform X1 [K04385]
  GADD45B (113242768): growth arrest and DNA damage-inducible protein GADD45 beta [K04402]
  GADD45A (113254548): growth arrest and DNA damage-inducible protein GADD45 alpha [K04402]
  GADD45G (113270128): growth arrest and DNA damage-inducible protein GADD45 gamma [K04402]
  JUN (113254611): transcription factor Jun [K04448]
  TP53 (113271152): cellular tumor antigen p53 isoform X1 [K04451]
  AKT2 (113243572): RAC-beta serine/threonine-protein kinase isoform X2 [K04456; EC 2.7.11.1]
  AKT3 (113262966): RAC-gamma serine/threonine-protein kinase isoform X1 [K04456; EC 2.7.11.1]
  AKT1 (113267192): RAC-alpha serine/threonine-protein kinase isoform X1 [K04456; EC 2.7.11.1]
  NFKB2 (113251868): nuclear factor NF-kappa-B p100 subunit isoform X1 [K04469]
  TCF7L1 (113243231): transcription factor 7-like 1 [K04490]
  TCF7L2 (113251942): transcription factor 7-like 2 isoform X1 [K04491]
  LEF1 (113255544): lymphoid enhancer-binding factor 1 isoform X2 [K04492]
  CCND1 (113243982): G1/S-specific cyclin-D1 [K04503]
  RPS6KB2 (113244028): ribosomal protein S6 kinase beta-2 [K04688; EC 2.7.11.1]
  RPS6KB1 (113268897): ribosomal protein S6 kinase beta-1 isoform X1 [K04688; EC 2.7.11.1]
  ERBB2 (113265512): receptor tyrosine-protein kinase erbB-2 isoform X1 [K05083; EC 2.7.10.1]
  IGF1R (113263646): insulin-like growth factor 1 receptor [K05087; EC 2.7.10.1]
  KIT (113262502): mast/stem cell growth factor receptor Kit isoform X1 [K05091; EC 2.7.10.1]
  FLT4 (113261544): vascular endothelial growth factor receptor 3 [K05097; EC 2.7.10.1]
  IGF1 (113256079): insulin-like growth factor I isoform X1 [K05459]
  TNFSF11 (113251369): tumor necrosis factor ligand superfamily member 11 [K05473]
  DLL4 (113242017): delta-like protein 4 [K06051]
  DLL3 (113243222): delta-like protein 3 [K06051]
  DLL1 (113247092): delta-like protein 1 isoform X1 [K06051]
  JAG1 (113258337): protein jagged-1 [K06052]
  HES1 (113253430): transcription factor HES-1 [K06054]
  HES5 (113270610): transcription factor HES-5 [K06055]
  SHC1 (113245295): SHC-transforming protein 1 isoform X1 [K06279]
  RB1 (113251325): retinoblastoma-associated protein [K06618]
  E2F3 (113264513): transcription factor E2F3 isoform X2 [K06620]
  CDKN1A (113243864): cyclin-dependent kinase inhibitor 1 [K06625]
  MTOR (113270510): serine/threonine-protein kinase mTOR [K07203; EC 2.7.11.1]
  KRAS (113257792): GTPase KRas isoform X1 [K07827]
  NRAS (113244394): GTPase NRas isoform X2 [K07828]
  ESR1 (113259567): estrogen receptor [K08550]
  ESR2 (113246310): estrogen receptor beta [K08551]
  PGR (113259802): progesterone receptor isoform X1 [K08556]
  BRCA2 (113251242): breast cancer type 2 susceptibility protein [K08775]
  ARAF (113265980): serine/threonine-protein kinase A-Raf [K08845; EC 2.7.11.1]
  CSNK1A1 (113263933): casein kinase I isoform X1 [K08957; EC 2.7.11.1]
  HEY1 (113253020): hairy/enhancer-of-split related with YRPW motif protein 1 [K09091]
  HEY2 (113259415): hairy/enhancer-of-split related with YRPW motif protein 2 isoform X1 [K09091]
  HEYL (113268247): hairy/enhancer-of-split related with YRPW motif-like protein isoform X1 [K09091]
  NCOA1 (113270535): nuclear receptor coactivator 1 isoform X1 [K09101; EC 2.3.1.48]
  E2F2 (113268523): transcription factor E2F2 [K09389]
  DDB2 (113264969): DNA damage-binding protein 2 [K10140]
  BRCA1 (113265384): breast cancer type 1 susceptibility protein [K10605; EC 2.3.2.27]
  NCOA3 (113258689): nuclear receptor coactivator 3 isoform X1 [K11256; EC 2.3.1.48]
  BAK1 (113243812): bcl-2 homologous antagonist/killer [K14021]
  SHC2 (113242690): SHC-transforming protein 2 isoform X1 [K17447]
  SHC3 (113270120): SHC-transforming protein 3 [K17448]
  SHC4 (113269597): SHC-transforming protein 4 [K17449]
  E2F1 (113258272): transcription factor E2F1 isoform X2 [K17454]
  FGF1 (113255360): fibroblast growth factor 1 isoform X1 [K18496]
  FGF2 (113255677): LOW QUALITY PROTEIN: fibroblast growth factor 2 [K18497]
  NOTCH2 (113244432): neurogenic locus notch homolog protein 2 isoform X1 [K20994]
  NOTCH3 (113248714): neurogenic locus notch homolog protein 3 isoform X1 [K20995]
  NOTCH4 (113243767): neurogenic locus notch homolog protein 4 isoform X1 [K20996]
  JAG2 (113267148): protein jagged-2 [K21635]
  FGF23 (113258001): fibroblast growth factor 23 [K22428]
  FGF21 (113243199): fibroblast growth factor 21 [K22429]
  FGF19 (113243935): fibroblast growth factor 19 [K22603]
